A KEGG organism pathway
Organism: Pseudolysobacter antarcticus (Prokaryotes > Bacteria > other Gammaproteobacteria > Pseudolysobacter)
Projected from a reference pathway through KEGG orthologs, so not all of it need apply to this organism.
Only part of this genome's gene assignments is listed here.

[Reaction sequence 1]
1) D-Fructose 6-phosphate <=> D-Mannose 6-phosphate. D-Mannose 6-phosphate <=> D-Fructose 6-phosphate (R00772, EC 5.3.1.8). Catalysed by mannose-1-phosphate guanylyltransferase / mannose-6-phosphate isomerase: ELE36_04955.
2) D-Mannose 6-phosphate <=> D-Mannose 1-phosphate (R01818, EC 5.4.2.8). Catalysed by phosphomannomutase / phosphoglucomutase: ELE36_01420.
3) D-Mannose 1-phosphate => GDP-mannose. GTP + D-Mannose 1-phosphate <=> Diphosphate + GDP-mannose (R00885, EC 2.7.7.13). Catalysed by mannose-1-phosphate guanylyltransferase / mannose-6-phosphate isomerase: ELE36_04955.

[Further reactions]
  GDP-mannose => GDP-4-dehydro-6-deoxy-D-mannose. GDP-mannose <=> GDP-4-dehydro-6-deoxy-D-mannose + H2O (R00888, EC 4.2.1.47). Catalysed by GDPmannose 4,6-dehydratase: gmd (ELE36_19185).
  D-Fructose => D-Fructose 6-phosphate. ATP + D-Fructose <=> ADP + D-Fructose 6-phosphate (R00760, EC 2.7.1.4). Catalysed by fructokinase: ELE36_10600.
  D-Fructose 6-phosphate => D-Fructose 1,6-bisphosphate. ATP + D-Fructose 6-phosphate <=> ADP + D-Fructose 1,6-bisphosphate (R00756, EC 2.7.1.11). Catalysed by ATP-dependent phosphofructokinase / diphosphate-dependent phosphofructokinase: ELE36_01910.
  D-Fructose 1,6-bisphosphate => D-Fructose 6-phosphate. D-Fructose 1,6-bisphosphate + H2O <=> D-Fructose 6-phosphate + Orthophosphate (R00762, EC 3.1.3.11). Catalysed by fructose-1,6-bisphosphatase I: ELE36_00215.
  D-Fructose 6-phosphate <=> D-Fructose 1,6-bisphosphate. Diphosphate + D-Fructose 6-phosphate <=> Orthophosphate + D-Fructose 1,6-bisphosphate (R00764, EC 2.7.1.90). Catalysed by ATP-dependent phosphofructokinase / diphosphate-dependent phosphofructokinase: ELE36_01910.
  D-Fructose 1,6-bisphosphate <=> D-Glyceraldehyde 3-phosphate. D-Fructose 1,6-bisphosphate <=> Glycerone phosphate + D-Glyceraldehyde 3-phosphate (R01068, EC 4.1.2.13). Catalysed by fructose-bisphosphate aldolase, class I: ELE36_17275.
  D-Glyceraldehyde 3-phosphate <=> Glycerone phosphate (R01015, EC 5.3.1.1). Catalysed by triosephosphate isomerase (TIM): ELE36_13835.
  D-Fructose 1-phosphate <=> Glycerone phosphate + D-Glyceraldehyde (R02568, EC 4.1.2.13). Catalysed by fructose-bisphosphate aldolase, class I: ELE36_17275.
  D-Mannose => D-Mannose 6-phosphate. Protein N(pi)-phospho-L-histidine + D-Mannose <=> Protein histidine + D-Mannose 6-phosphate (R02630, EC 2.7.1.191). Catalysed by mannose PTS system EIIA component: ELE36_04200.

This pathway is Fructose and mannose metabolism - Pseudolysobacter antarcticus.
KEGG pathway xbc00051
Class: Metabolism > Carbohydrate metabolism

[Modules complete in this genome]
  GDP-Man biosynthesis, Fru-6P => GDP-Man (M01000)
